Lysine biosynthesis in Streptococcus downii
Subsystem of 1968889.3 (emmamglass/ProbioticsAndWomensHealth), a genome-scale metabolic model of Streptococcus downii. It holds 12 reactions and 14 genes.
The model file names no subsystems; reactions are grouped by the subsystem or pathway that their identifiers have in BiGG, VMH, KEGG or MetaCyc, so a group may be only a fragment of its pathway.
The model names genes by KEGG entries, such as halk:CUU95_12670. These are probably homologs, not this organism's own genes.

reaction | equation | compartment | EC | gene rule | PMID
rxn13914_c: UDP-N-acetylmuramoyl-L-alanyl-D-glutamyl-meso-2,6-diaminopimeloyl-D-alanyl-D-alanine synthetase | UDP-N-acetylmuramoyl-L-alanyl-D-gamma-glutamyl-meso-2-6-diaminopimelate + ATP + Ala-Ala <=> ADP + Phosphate + H+ + UDP-N-acetylmuramoyl-L-alanyl-D-glutamyl-6-carboxy-L-lysyl-D-alanyl- D-alanine | cytosol | 6.3.2.10, 6.3.2.15 | halk:CUU95_12670 or slac:SKTS_14590 or stv:V470_02590 | -
rxn03031_c: Succinyl-Coa:2,3,4,5-Tetrahydropyridine-2,6-Dicarboxylate N-Succinyltransferase | tetrahydrodipicolinate + H2O + Succinyl-CoA <=> N-Succinyl-L-2-amino-6-oxopimelate + CoA | cytosol | 2.3.1.117 | sgw:D7D53_08120 | -
rxn27816_c: (S)-2,3,4,5-tetrahydropyridine-2,6-dicarboxylate:NAD(P)+ oxidoreductase | NAD + tetrahydrodipicolinate <=> Dihydrodipicolinate + NADH + H+ | cytosol | 1.3.1.26 | stv:V470_02840 | -
rxn27815_c: (S)-2,3,4,5-tetrahydropyridine-2,6-dicarboxylate:NAD(P)+ oxidoreductase | NADP + tetrahydrodipicolinate <=> NADPH + H+ + Dihydrodipicolinate | cytosol | 1.3.1.26 | stv:V470_02840 | -
rxn01972_c: N6-Acetyl-LL-2,6-diaminoheptanedioate amidohydrolase | N-acetyl-LL-2,6-diaminopimelate + H2O <=> LL-2,6-Diaminopimelate + Acetate | cytosol | 3.5.1.47 | smb:smi_0144 | -
rxn01973_c: N-Succinyl-LL-2,6-diaminoheptanedioate amidohydrolase | N-Succinyl-L-2,6-diaminopimelate + H2O <=> Succinate + LL-2,6-Diaminopimelate | cytosol | 3.5.1.18 | stc:str1127 or sor:SOR_1831 | -
rxn27789_c: DAPE | LL-2,6-Diaminopimelate <=> meso-2,6-Diaminopimelate | cytosol | 5.1.1.7 | - | -
rxn27788_c: DAP-decarboxylase | meso-2,6-Diaminopimelate + H+ => CO2 + L-Lysine | cytosol | 4.1.1.20 | stv:V470_01170 or caer:CSV91_01285 | -
rxn00510_c: N6-(L-1,3-Dicarboxypropyl)-L-Lysine:Nad+ Oxidoreductase (L-Lysine-Forming) | Saccharopine + H2O + NAD <=> L-Lysine + NADH + 2-Oxoglutarate + H+ | cytosol | 1.5.1.7 | sgw:D7D53_04270 | -
rxn17384_c: 2-Aminoadipic Aminotransferase | L-2-Aminoadipate + 2-Oxoglutarate <=> 2-Oxoadipate + L-Glutamate | cytosol | 2.6.1.39 | mas:Mahau_2250 or cazo:G3A45_01270 | -
rxn03086_c: Acetyl-L,L-diaminopimelate aminotransferase | 2-Oxoglutarate + N-acetyl-LL-2,6-diaminopimelate <=> L-2-Acetamido-6-oxopimelate + L-Glutamate | cytosol | 2.6.1.- | snx:SPNOXC00750 | -
rxn03030_c: Acetyl-CoA:L-2,3,4,5-tetrahydrodipicolinate N2-acetyltransferase | H2O + Acetyl-CoA + tetrahydrodipicolinate <=> L-2-Acetamido-6-oxopimelate + CoA | cytosol | 2.3.1.89 | - | -

Genes: halk:CUU95_12670, slac:SKTS_14590, stv:V470_02590, sgw:D7D53_08120, stv:V470_02840, smb:smi_0144, mas:Mahau_2250, cazo:G3A45_01270, sgw:D7D53_04270, stc:str1127, sor:SOR_1831, snx:SPNOXC00750, stv:V470_01170, caer:CSV91_01285